Organism: Pelagibaculum spongiae. Proteins placed by automatic annotation (unreviewed entries).

Member: S-methyl-5'-thioinosine phosphorylase (EC 2.4.2.44). Genes: DC094_11545 (A0A2V1GU87)
  S-methyl-5'-thioinosine + phosphate = 5-(methylsulfanyl)-alpha-D-ribose 1-phosphate + hypoxanthine [RHEA:30643]
Other members. Genes: DC094_17445 (A0A2V1GYD9)

Pathway: purine nucleoside salvage (purine metabolism) in Pelagibaculum spongiae.
